AGORA2 Photobacterium leiognathi subsp mandapamensis svers11: Folate metabolism
Organism: Photobacterium leiognathi subsp mandapamensis svers11
21 reactions and 18 genes.
Reactions are grouped by the subsystem they have in other AGORA2 strains.

1. 4-amino-4-deoxychorismate synthase, EC 2.6.1.85
   chorismate + L-glutamine => 4-amino-4-deoxychorismate + L-glutamate  (cytoplasm)
   Genes: Photobacterium_leiognathi_subsp_mandapamensis_svers11__.RAST.CDS.2159 or Photobacterium_leiognathi_subsp_mandapamensis_svers11__.RAST.CDS.649 or Photobacterium_leiognathi_subsp_mandapamensis_svers11__.RAST.CDS.737

2. 4-aminobenzoate synthase, EC 4.1.3.38
   4-amino-4-deoxychorismate => 4-Aminobenzoate + H+ + Pyruvate  (cytoplasm)
   Genes: Photobacterium_leiognathi_subsp_mandapamensis_svers11__.RAST.CDS.1487

3. dihydropteroate synthase, EC 2.5.1.15
   2-Amino-4-hydroxy-6-hydroxymethyl-7,8-dihydropteridine + 4-Aminobenzoate => Dihydropteroate + H2O  (cytoplasm)
   Genes: Photobacterium_leiognathi_subsp_mandapamensis_svers11__.RAST.CDS.2481

4. dihydrofolate synthase, EC 6.3.2.12
   ATP + Dihydropteroate + L-glutamate => ADP + 7,8-Dihydrofolate + H+ + phosphate  (cytoplasm)
   Genes: Photobacterium_leiognathi_subsp_mandapamensis_svers11__.RAST.CDS.1688 and Photobacterium_leiognathi_subsp_mandapamensis_svers11__.RAST.CDS.1688

5. dihydrofolate reductase, EC 1.5.1.3
   7,8-Dihydrofolate + NADP+ <=> Folate + NADPH  (cytoplasm)
   Genes: Photobacterium_leiognathi_subsp_mandapamensis_svers11__.RAST.CDS.3077 or Photobacterium_leiognathi_subsp_mandapamensis_svers11__.RAST.CDS.3953

6. Dihydrofolate Reductase, EC 1.5.1.3
   7,8-Dihydrofolate + H+ + NADPH <=> NADP+ + 5,6,7,8-Tetrahydrofolate  (cytoplasm)
   Genes: Photobacterium_leiognathi_subsp_mandapamensis_svers11__.RAST.CDS.3953 or Photobacterium_leiognathi_subsp_mandapamensis_svers11__.RAST.CDS.3077

7. TetrahydrofolateL-glutamate gamma-ligase (ADP-forming), EC 6.3.2.17
   ATP + L-glutamate + 5,6,7,8-Tetrahydrofolate => ADP + H+ + phosphate + Tetrahydrofolyl-[Glu](2)  (cytoplasm)
   Genes: Photobacterium_leiognathi_subsp_mandapamensis_svers11__.RAST.CDS.1688 and Photobacterium_leiognathi_subsp_mandapamensis_svers11__.RAST.CDS.1688

8. Formate-Tetrahydrofolate Ligase, EC 6.3.2.17
   ATP + Formate + 5,6,7,8-Tetrahydrofolate => 10-Formyltetrahydrofolate + ADP + phosphate  (cytoplasm)
   Genes: Photobacterium_leiognathi_subsp_mandapamensis_svers11__.RAST.CDS.1727

9. Folylpolyglutamate Synthetase (10Fthf), EC 6.3.2.17
   10-Formyltetrahydrofolate + ATP + 4 L-glutamate => 10-formyltetrahydrofolate-[Glu](5) + ADP + 3 H2O + H+ + phosphate  (cytoplasm)
   Genes: Photobacterium_leiognathi_subsp_mandapamensis_svers11__.RAST.CDS.1688 and Photobacterium_leiognathi_subsp_mandapamensis_svers11__.RAST.CDS.1688

10. formyltetrahydrofolate deformylase, EC 3.5.1.10
   10-Formyltetrahydrofolate + H2O => Formate + H+ + 5,6,7,8-Tetrahydrofolate  (cytoplasm)
   Genes: Photobacterium_leiognathi_subsp_mandapamensis_svers11__.RAST.CDS.542

11. Methenyltetrahydrofolate Cyclohydrolase, EC 3.5.4.9
   H2O + 5,10-Methenyltetrahydrofolate <=> 10-Formyltetrahydrofolate + H+  (cytoplasm)
   Genes: Photobacterium_leiognathi_subsp_mandapamensis_svers11__.RAST.CDS.1727 or (Photobacterium_leiognathi_subsp_mandapamensis_svers11__.RAST.CDS.1677 and Photobacterium_leiognathi_subsp_mandapamensis_svers11__.RAST.CDS.1677)

12. dihydropteroate synthase, EC 2.5.1.15
   2-Amino-4-hydroxy-6-hydroxymethyl-7,8-dihydropteridine diphosphate + 4-Aminobenzoate => Dihydropteroate + Diphosphate  (cytoplasm)
   Genes: Photobacterium_leiognathi_subsp_mandapamensis_svers11__.RAST.CDS.2481

13. alkaline phosphatase (Dihydroneopterin), EC 3.1.3.1
   7,8-dihydroneopterin 3-triphosphate(4-) + 3 H2O => Dihydroneopterin + 2 H+ + 3 phosphate  (cytoplasm)
   Genes: Photobacterium_leiognathi_subsp_mandapamensis_svers11__.RAST.CDS.3107 or Photobacterium_leiognathi_subsp_mandapamensis_svers11__.RAST.CDS.1458

14. dihydroneopterin aldolase, EC 4.1.2.25
   Dihydroneopterin => 2-Amino-4-hydroxy-6-hydroxymethyl-7,8-dihydropteridine + glycolaldehyde  (cytoplasm)
   Genes: Photobacterium_leiognathi_subsp_mandapamensis_svers11__.RAST.CDS.3918

15. 2-amino-4-hydroxy-6-hydroxymethyldihydropteridine diphosphokinase, EC 2.7.6.3
   2-Amino-4-hydroxy-6-hydroxymethyl-7,8-dihydropteridine + ATP => 2-Amino-4-hydroxy-6-hydroxymethyl-7,8-dihydropteridine diphosphate + AMP + H+  (cytoplasm)
   Genes: Photobacterium_leiognathi_subsp_mandapamensis_svers11__.RAST.CDS.3917 or Photobacterium_leiognathi_subsp_mandapamensis_svers11__.RAST.CDS.1967

16. 5-Formethyltetrahydrofolate Cyclo-Ligase, EC 6.3.3.2
   5-formyltetrahydrofolate(2-) + ATP => ADP + 5,10-Methenyltetrahydrofolate + phosphate  (cytoplasm)
   Genes: Photobacterium_leiognathi_subsp_mandapamensis_svers11__.RAST.CDS.2003

17. Methylenetetrahydrofolate Dehydrogenase (NADP), EC 1.5.1.5
   5,10-Methylenetetrahydrofolate + NADP+ <=> 5,10-Methenyltetrahydrofolate + NADPH  (cytoplasm)
   Genes: Photobacterium_leiognathi_subsp_mandapamensis_svers11__.RAST.CDS.1677 and Photobacterium_leiognathi_subsp_mandapamensis_svers11__.RAST.CDS.1677

18. GTP 7, 8-8, 9-Dihydrolase, EC 3.5.4.16
   GTP + H2O => Formamidopyrimidine nucleoside triphosphate  (cytoplasm)
   Genes: Photobacterium_leiognathi_subsp_mandapamensis_svers11__.RAST.CDS.959

19. Formamidopyrimidine Nucleoside Triphosphate 7, 8-8, 9-Dihydrolase, EC 3.5.4.16
   Formamidopyrimidine nucleoside triphosphate + H2O => 2,5-Diaminopyrimidine nucleoside triphosphate + Formate + H+  (cytoplasm)
   Genes: Photobacterium_leiognathi_subsp_mandapamensis_svers11__.RAST.CDS.959

20. GTP 7, 8-8, 9-Dihydrolase, EC 3.5.4.16
   2,5-Diaminopyrimidine nucleoside triphosphate => 2,5-Diamino-6-(5-triphosphoryl-3,4-trihydroxy-2-oxopentyl)- amino-4-oxopyrimidine  (cytoplasm)
   Genes: Photobacterium_leiognathi_subsp_mandapamensis_svers11__.RAST.CDS.959

21. 2-Amino-4-Hydroxy-6- (Erythro-1, 2, 3-Trihydroxypropyl) Dihydropteridine Triphosphate 7, 8-8, 9-Dihydrolase, EC 3.5.4.16
   7,8-dihydroneopterin 3-triphosphate(4-) + H2O => 2,5-Diamino-6-(5-triphosphoryl-3,4-trihydroxy-2-oxopentyl)- amino-4-oxopyrimidine  (cytoplasm)
   Genes: Photobacterium_leiognathi_subsp_mandapamensis_svers11__.RAST.CDS.959